One subsystem of EMBL GEMs Legionella spiritensis Mt St Helens 9, a genome-scale metabolic model of Legionella spiritensis Mt St Helens 9: 11 reactions and 4 genes.
The model file names no subsystems; reactions are grouped by the subsystem or pathway that their identifiers have in BiGG, VMH, KEGG or MetaCyc, so a group may be only a fragment of its pathway.

reaction | equation | compartment | EC | gene rule | PMID
3-hydroxyisobutyryl-CoA hydrolase | H2O + (S)-3-Hydroxyisobutyryl-CoA => CoA + H+ + 3-Hydroxy-2-methylpropanoate | cytosol | 3.1.2.4 | - | -
3-hydroxyisobutyrate dehydrogenase | NAD+ + 3-Hydroxy-2-methylpropanoate => H+ + NADH + (S)-Methylmalonate semialdehyde | cytosol | 1.1.1.35 | WP_058483991.1 | -
Acetolactate synthase | H+ + 2 Pyruvate => (S)-2-Acetolactate + CO2 | cytosol | 2.2.1.6 | - | -
Ketol-acid reductoisomerase (2,3-dihydroxy-3-methylbutanoate) | (R)-2,3-Dihydroxy-3-methylbutanoate + NADP+ <=> (S)-2-Acetolactate + H+ + NADPH | cytosol | 1.1.1.86 | - | -
Acyl CoA dehydrogenase  isobutyryl CoA | O2 + 2 Isobutyryl-CoA => 2 H2O + 2 2-Methylprop-2-enoyl-CoA | cytosol | 1.3.99.2 | - | -
Dihydroxy-acid dehydratase (2,3-dihydroxy-3-methylbutanoate) | (R)-2,3-Dihydroxy-3-methylbutanoate => 3-Methyl-2-oxobutanoate + H2O | cytosol | 4.2.1.9 | WP_058482363.1 | -
Valine dehydrogenase | H2O + NAD+ + L-Valine <=> 3-Methyl-2-oxobutanoate + H+ + NADH + Ammonium | cytosol | 1.4.1.23, 1.4.1.9 | WP_058483827.1 | -
Valine transaminase | 2-Oxoglutarate + L-Valine <=> 3-Methyl-2-oxobutanoate + L-Glutamate | cytosol | 2.6.1.6 | WP_058482585.1 | -
Isoleucine transaminase | 2-Oxoglutarate + L-Isoleucine <=> (S)-3-Methyl-2-oxopentanoate + L-Glutamate | cytosol | 2.6.1.42 | WP_058482585.1 | -
Leucine transaminase | 2-Oxoglutarate + L-Leucine <=> 4-Methyl-2-oxopentanoate + L-Glutamate | cytosol | 2.6.1.67 | WP_058482585.1 | -
L leucine dehydrogenase | H2O + L-Leucine + NAD+ <=> 4-Methyl-2-oxopentanoate + H+ + NADH + Ammonium | cytosol | 1.4.1.9 | WP_058483827.1 | -

Genes: WP_058482363.1, WP_058483991.1, WP_058482585.1, WP_058483827.1

Subsystem: Valine, leucine, and isoleucine metabolism